Tricarboxylic acid cycle in Microbispora catharanthi

Class: Carbohydrate metabolism. Proteins placed by automatic annotation (unreviewed entries).

Sub-pathway: (S)-malate from fumarate
Step 1 of 1: fumarate hydratase (EC 4.2.1.2). Genes: fumC (FH610_025570, A0A5N6BPX9)
  (S)-malate = fumarate + H2O [RHEA:12460]

Sub-pathway: isocitrate from oxaloacetate
Step 1 of 2: citrate synthase (unknown stereospecificity) (EC 2.3.3.16); citrate (Si)-synthase (EC 2.3.3.1). Genes: FH610_007465 (A0A5N6C2G8)
  oxaloacetate + acetyl-CoA + H2O = citrate + CoA + H(+) [RHEA:16845]
Step 2 of 2: aconitate hydratase (EC 4.2.1.3). Genes: acnA (FH610_013335, A0A5N6BX63)
  citrate = D-threo-isocitrate [RHEA:10336]

Sub-pathway: succinyl-CoA from 2-oxoglutarate (dehydrogenase route)
Step 1 of 1: dihydrolipoyllysine-residue succinyltransferase (EC 2.3.1.61); oxoglutarate dehydrogenase (succinyl-transferring) (EC 1.2.4.2). Genes: FH610_039460 (A0A5N6B4M6)
  N(6)-[(R)-dihydrolipoyl]-L-lysyl-[protein] + succinyl-CoA = N(6)-[(R)-S(8)-succinyldihydrolipoyl]-L-lysyl-[protein] + CoA [RHEA:15213]
  N(6)-[(R)-lipoyl]-L-lysyl-[protein] + 2-oxoglutarate + H(+) = N(6)-[(R)-S(8)-succinyldihydrolipoyl]-L-lysyl-[protein] + CO2 [RHEA:12188]

Sub-pathway: succinate from succinyl-CoA (ligase route)
Step 1 of 1: succinate--CoA ligase (ADP-forming) (EC 6.2.1.5); succinate--CoA ligase (GDP-forming) (EC 6.2.1.4). Genes: sucD (FH610_007550, A0A5N6C1I3), sucC (FH610_007555, A0A5N6C1S1)
  succinate + ATP + CoA = succinyl-CoA + ADP + phosphate [RHEA:17661]
  GTP + succinate + CoA = succinyl-CoA + GDP + phosphate [RHEA:22120]

Not placed at a step:
Other members. Genes: FH610_040170 (A0A5N6B446), FH610_015165 (A0A5N6BW68)
